7-cyano-7-deazaguanine biosynthesis in Lachnospira pectinoschiza

Class: Purine metabolism. Proteins placed by automatic annotation (unreviewed entries).

Member: 6-carboxytetrahydropterin synthase (EC 4.1.2.50). Genes: SAMN05216544_1373 (A0A1G9WWR0)
  7,8-dihydroneopterin 3'-triphosphate + H2O = 6-carboxy-5,6,7,8-tetrahydropterin + triphosphate + acetaldehyde + 2 H(+) [RHEA:27966]
Member: 7-carboxy-7-deazaguanine synthase (EC 4.3.99.3). Genes: queE (SAMN05216544_1372, A0A1G9WXS4)
  6-carboxy-5,6,7,8-tetrahydropterin + H(+) = 7-carboxy-7-carbaguanine + NH4(+) [RHEA:27974]
Member: 7-cyano-7-deazaguanine synthase (EC 6.3.4.20). Genes: queC (SAMN05216544_1371, A0A1G9WXG1)
  7-carboxy-7-carbaguanine + NH4(+) + 2 ATP = 7-cyano-7-carbaguanine + 2 AMP + 2 diphosphate + 2 H(+) [RHEA:27982]
